Organism: Pseudomonas baltica. Proteins placed by automatic annotation (unreviewed entries).

Sub-pathway: 1-deoxy-D-xylulose 5-phosphate from D-glyceraldehyde 3-phosphate and pyruvate
Step 1 of 1: 1-deoxy-D-xylulose-5-phosphate synthase (EC 2.2.1.7). Genes: dxs (H7993_19875, A0A7X1KV89)
  D-glyceraldehyde 3-phosphate + pyruvate + H(+) = 1-deoxy-D-xylulose 5-phosphate + CO2 [RHEA:12605]

Pathway: 1-deoxy-D-xylulose 5-phosphate biosynthesis (metabolic intermediate biosynthesis) in Pseudomonas baltica.
